EMBL GEMs Sulfurimonas autotrophica DSM 16294: Reactions with no subsystem
Organism: Sulfurimonas autotrophica DSM 16294
8 reactions and 4 genes.

1. Acetaldehyde:ferredoxin oxidoreductase
   Acetaldehyde + H2O + Ferredoxin (oxidized form 4:2) -> Acetate + 3 H+ + Ferredoxin (reduced form 4:2)  (cytosol)

2. Arsenate reductase (thioredoxin), EC 1.20.4.4
   Arsenate + Reduced thioredoxin -> Arsenite + H2O + Oxidized thioredoxin  (cytosol)
   Genes: WP_013326238.1

3. 3 hydroxyacyl CoA dehydrogenase  acetoacetyl CoA
   Acetoacetyl-CoA + H+ + NADH <-> NAD+ + S 3 Hydroxybutyryl CoA  (cytosol)

4. 3 hydroxyacyl CoA dehydratase  3 hydroxybutanoyl CoA
   S 3 Hydroxybutyryl CoA <-> Crotonoyl-CoA + H2O  (cytosol)
   Genes: WP_013327102.1

5. IMP cyclohydrolase, EC 3.5.4.10
   5-Formamido-1-(5-phospho-D-ribosyl)imidazole-4-carboxamide -> H2O + IMP  (cytosol)
   Genes: WP_013327396.1

6. KDOCT, EC 2.7.7.38
   CTP + 3-Deoxy-D-manno-2-octulosonate -> CMP-3-deoxy-D-manno-octulosonate + Diphosphate  (cytosol)
   Genes: WP_013326551.1

7. NADH oxidase, EC 1.6.3.3
   H+ + NADH + O2 -> Hydrogen peroxide + NAD+  (cytosol)

8. Biomass reaction
   0.000215957 10-Formyltetrahydrofolate + 0.497466 L-Alanine + 0.000215957 S-Adenosyl-L-methionine + 0.286451 L-Arginine + 0.233442 L-Asparagine + 0.233442 L-Aspartate + 52.4155 ATP + 0.00504062 Calcium + 0.00504062 Chloride + 0.000557809 CoA + 9.68419e-05 Co2+ + 0.129292 CTP + 0.000686609 Cu2+ + 0.0886878 L-Cysteine + 0.0253397 DATP + 0.0261638 DCTP + 0.0261638 DGTP + 0.0253397 DTTP + 0.000215957 FAD + 0.00650293 Fe2+ + 0.00756142 Fe3+ + 0.254849 L-Glutamine + 0.254849 L-Glutamate + 0.59329 Glycine + 0.208303 GTP + 47.0666 H2O + 0.0917461 L-Histidine + 0.281354 L-Isoleucine + 0.189029 Potassium + 0.436303 L-Leucine + 0.332324 L-Lysine + 0.148832 L-Methionine + 0.00840103 Magnesium + 0.000215957 5,10-Methylenetetrahydrofolate + 0.000669178 Mn2+ + 9.68419e-05 Menaquinol 8 + 0.00177318 NAD+ + 0.000432883 NADP+ + 0.179414 L-Phenylalanine + 0.214074 L-Proline + 0.000215957 Pyridoxal 5'-phosphate + 0.000215957 Riboflavin + 0.208977 L-Serine + 0.004201 Sulfate + 0.000215957 5,6,7,8-Tetrahydrofolate + 0.000215957 Thiamine diphosphate + 0.245675 L-Threonine + 0.0550478 L-Tryptophan + 0.133541 L-Tyrosine + 0.0968419 Undecaprenyl-diphospho-N-acetylmuramoyl-(N-acetylglucosamine)-L-ala-D-glu-meso-2,6-diaminopimeloyl-D-ala-D-ala + 0.139553 UTP + 0.409798 L-Valine + 0.000330231 Zinc -> 52.2462 ADP + 52.2462 H+ + 52.242 Phosphate + 0.749462 Diphosphate  (cytosol)